Organism: Streptomyces rubrolavendulae. Proteins placed by automatic annotation (unreviewed entries).

Sub-pathway: sulfite from sulfate
Step 1 of 3: sulfate adenylyltransferase (EC 2.7.7.4). Genes: cysD (A4G23_04692, A0A1D8G8R1)
  sulfate + ATP + H(+) = adenosine 5'-phosphosulfate + diphosphate [RHEA:18133]
Step 2 of 3: adenylyl-sulfate kinase (EC 2.7.1.25). Genes: sat (A4G23_04693, A0A1D8G8M8)
  adenosine 5'-phosphosulfate + ATP = 3'-phosphoadenylyl sulfate + ADP + H(+) [RHEA:24152]

Pathway: hydrogen sulfide biosynthesis (sulfur metabolism) in Streptomyces rubrolavendulae.
